Thiamine diphosphate biosynthesis in Metarhizium album ARSEF 1941

Class: Cofactor biosynthesis. Proteins placed by automatic annotation (unreviewed entries).

Sub-pathway: 4-methyl-5-(2-phosphoethyl)-thiazole from 5-(2-hydroxyethyl)-4-methylthiazole
Step 1 of 1: hydroxyethylthiazole kinase (EC 2.7.1.50). Genes: MAM_02359 (A0A0B2WTV3)
  5-(2-hydroxyethyl)-4-methylthiazole + ATP = 4-methyl-5-(2-phosphooxyethyl)-thiazole + ADP + H(+) [RHEA:24212]

Sub-pathway: thiamine diphosphate from thiamine
Step 1 of 1: thiamine diphosphokinase (EC 2.7.6.2). Genes: MAM_07076 (A0A0B2WNG1)
  thiamine + ATP = thiamine diphosphate + AMP + H(+) [RHEA:11576]

Not placed at a step:
Member. Genes: MAM_00254 (A0A0B2X697)
  N(6)-(pyridoxal phosphate)-L-lysyl-[4-amino-5-hydroxymethyl-2-methylpyrimidine phosphate synthase] + L-histidyl-[4-amino-5-hydroxymethyl-2-methylpyrimidine phosphate synthase] + 2 Fe(3+) + 4 H2O = L-lysyl-[4-amino-5-hydroxymethyl-2-methylpyrimidine phosphate synthase] + (2S)-2-amino-5-hydroxy-4-oxopentanoyl-[4-amino-5-hydroxymethyl-2-methylpyrimidine phosphate synthase] + 4-amino-2-methyl-5-(phosphooxymethyl)pyrimidine + 3-oxopropanoate + 2 Fe(2+) + 2 H(+) [RHEA:65756]
